UDP-4-deoxy-4-formamido-beta-L-arabinose biosynthesis in Dickeya poaceiphila

Class: Nucleotide-sugar biosynthesis. Proteins placed by automatic annotation (unreviewed entries).

Sub-pathway: UDP-4-deoxy-4-formamido-beta-L-arabinose from UDP-alpha-D-glucuronate
Step 1 of 3: UDP-4-amino-4-deoxy-L-arabinose formyltransferase (EC 2.1.2.13); UDP-glucuronic acid oxidase (UDP-4-keto-hexauronic acid decarboxylating) (EC 1.1.1.305). Genes: arnA (Dpoa569_0003913, A0A5B8IEP0)
  UDP-4-amino-4-deoxy-beta-L-arabinose + (6R)-10-formyltetrahydrofolate = UDP-4-deoxy-4-formamido-beta-L-arabinose + (6S)-5,6,7,8-tetrahydrofolate + H(+) [RHEA:24706]
  UDP-alpha-D-glucuronate + NAD(+) = UDP-beta-L-threo-pentopyranos-4-ulose + CO2 + NADH [RHEA:24702]
Step 2 of 3: UDP-4-amino-4-deoxy-L-arabinose aminotransferase (EC 2.6.1.87). Genes: arnB (Dpoa569_0003911, A0A5B8HUH9)
  UDP-4-amino-4-deoxy-beta-L-arabinose + 2-oxoglutarate = UDP-beta-L-threo-pentopyranos-4-ulose + L-glutamate [RHEA:24710]
